Heme synthesis in Staphylococcus equorum subsp equorum Mu2
Subsystem of AGORA2 Staphylococcus equorum subsp equorum Mu2, a genome-scale metabolic model of Staphylococcus equorum subsp equorum Mu2, version 2.01. It holds 10 reactions and 11 genes.

reaction | equation | compartment | EC | gene rule | PMID
G1SAT: glutamate-1-semialdehyde aminotransferase | L-Glutamate 1-semialdehyde <-> 5-Amino-4-oxopentanoate | cytosol | 5.4.3.8 | g.24945.CDS.1966 or g.24945.CDS.2244 | -
PPBNGS: Porphobilinogen Synthase | 2 5-Amino-4-oxopentanoate -> 2 Water + proton + Porphobilinogen | cytosol | 4.2.1.24 | g.24945.CDS.2388 | -
HMBS: Hydroxymethylbilane Synthase | Water + 4 Porphobilinogen -> Hydroxymethylbilane + 4 Ammonium | cytosol | 2.5.1.61, 4.3.1.8 | g.24945.CDS.2479 | -
UPP3S: Uroporphyrinogen-Iii Synthase | Hydroxymethylbilane -> Water + Uroporphyrinogen III | cytosol | 4.2.1.75 | g.24945.CDS.2816 | -
UPPDC1: Uroporphyrinogen Decarboxylase (Uroporphyrinogen Iii) | 4 proton + Uroporphyrinogen III -> 4 Carbon dioxide + Coproporphyrinogen III | cytosol | 4.1.1.37 | g.24945.CDS.2627 | -
CPPPGO: Coproporphyrinogen Oxidase (O2 Required) | Coproporphyrinogen III + 2 proton + O2 -> 2 Carbon dioxide + 2 Water + Protoporphyrinogen IX | cytosol | 1.3.3.3 | g.24945.CDS.2127 | -
PPPH: protoporphyrin hydrolase | 3 O2 + 2 Protoporphyrinogen IX -> 6 Water + 2 Protoporphyrin | cytosol | 1.3.3.4 | g.24945.CDS.1974 | -
FCLTc: Ferrochelatase, Cytosol | Fe2+ + Protoporphyrin -> 2 proton + Protoheme | cytosol | - | g.24945.CDS.2300 or g.24945.CDS.1399 | -
HEMEOS: Heme O synthase | Farnesyl diphosphate + Water + Protoheme -> Heme O + Diphosphate | cytosol | 2.5.1.- | g.24945.CDS.2431 | -
UPPDC2b: uroporphyrinogen decarboxylase (uroporphyrinogen I) | UroporphyrinogenI + 4 proton -> 4 Carbon dioxide + Coproporphyrinogen I | cytosol | 4.1.1.37 | g.24945.CDS.2627 | -